Path2Models BMID000000141357: Valine, leucine and isoleucine degradation
Organism: Methylovorus sp. (strain MP688)
13 reactions and 9 genes.
The model assigns no subsystems; reactions are grouped by the KEGG pathway of their KEGG reaction, so a group may be only a fragment of its pathway. Arrows are two-way because the pipeline did not curate directions.

1. L-Isoleucine:oxygen oxidoreductase (deaminating), EC 1.4.3.2
   H2O + L-isoleucine zwitterion + dioxygen <=> NH4(+) + hydrogen peroxide + (S)-3-methyl-2-oxovalerate  (intracellular)
   Genes: MPQ_2095

2. L-Isoleucine:2-oxoglutarate aminotransferase, EC 2.6.1.42, 2.6.1.67
   2-oxoglutarate + L-isoleucine zwitterion <=> (S)-3-methyl-2-oxovalerate + L-glutamate  (intracellular)
   Genes: MPQ_2095 or MetaCyc_GHJT_2095_MONOMER

3. R07603, EC 1.2.4.4
   2 H(+) + (S)-3-methyl-2-oxovalerate + Thiamine diphosphate <=> CO(2) + 2-Methyl-1-hydroxybutyl-TPP  (intracellular)
   Genes: MPQ_0690

4. R07604, EC 1.2.4.4
   H(+) + [Dihydrolipoyllysine-residue (2-methylpropanoyl)transferase] S-(2-methylbutanoyl)dihydrolipoyllysine + Thiamine diphosphate <=> 2-Methyl-1-hydroxybutyl-TPP + Enzyme N6-(lipoyl)lysine  (intracellular)
   Genes: MPQ_0690

5. enzyme N6-(dihydrolipoyl)lysine:NAD+ oxidoreductase, EC 1.8.1.4
   H(+) + NADH(2-) + Enzyme N6-(lipoyl)lysine <=> dihydrolipoylprotein + NAD(+)  (intracellular)
   Genes: MPQ_0690 or MPQ_0691 or MPQ_0692

6. (S)-2-methylbutanoyl-CoA:enzyme N6-(dihydrolipoyl)lysine S-(2-methylbutanoyl)transferase, EC 2.3.1.168
   dihydrolipoylprotein + 2-methylbutanoyl-CoA <=> CoA + [Dihydrolipoyllysine-residue (2-methylpropanoyl)transferase] S-(2-methylbutanoyl)dihydrolipoyllysine  (intracellular)
   Genes: MPQ_0690

7. (S)-Methylmalonate semialdehyde:NAD+ oxidoreductase, EC 1.2.1.3
   H2O + NAD(+) + (S)-methylmalonate semialdehyde <=> 2 H(+) + NADH(2-) + methylmalonate(2-)  (intracellular)
   Genes: MPQ_1244

8. L-leucine:NAD+ oxidoreductase (deaminating), EC 1.4.1.9
   H(+) + NADH(2-) + NH4(+) + 4-methyl-2-oxopentanoate <=> L-leucine zwitterion + H2O + NAD(+)  (intracellular)
   Genes: MPQ_2095

9. L-Leucine:2-oxoglutarate aminotransferase, EC 2.6.1.42, 2.6.1.6, 2.6.1.67
   4-methyl-2-oxopentanoate + L-glutamate <=> L-leucine zwitterion + 2-oxoglutarate  (intracellular)
   Genes: MPQ_2095 or MetaCyc_GHJT_2095_MONOMER

10. L-Valine:2-oxoglutarate aminotransferase, EC 2.6.1.42, 2.6.1.6
   3-methyl-2-oxobutanoate + L-glutamate <=> L-valine zwitterion + 2-oxoglutarate  (intracellular)
   Genes: MPQ_2095 or MPQ_0911 or MetaCyc_GHJT_2095_MONOMER

11. L-3-amino-isobutanoate:2-oxoglutarate aminotransferase, EC 2.6.1.22
   2-oxoglutarate + (S)-3-aminoisobutyric acid zwitterion <=> L-glutamate + (S)-methylmalonate semialdehyde  (intracellular)
   Genes: MetaCyc_GHJT_1626_MONOMER

12. 3-Hydroxy-2-methylpropanoate:NAD+ oxidoreductase, EC 1.1.1.31, 1.1.1.35
   3-hydroxy-2-isobutyrate + NAD(+) <=> H(+) + NADH(2-) + (S)-methylmalonate semialdehyde  (intracellular)
   Genes: MetaCyc_GHJT_2253_MONOMER

13. L-Valine:NAD+ oxidoreductase(deaminating), EC 1.4.1.23, 1.4.1.9
   H(+) + NADH(2-) + NH4(+) + 3-methyl-2-oxobutanoate <=> L-valine zwitterion + H2O + NAD(+)  (intracellular)
   Genes: MPQ_0911 or MPQ_2095